A KEGG organism pathway
Organism: Panthera uncia (snow leopard) (Eukaryotes > Animals > Mammals > Carnivora)
Genes are placed on KEGG's reference pathway by orthology. The organism may not use every step.

[Interactions and regulation (reference wiring, genes placed by orthology)]
STK11 activates PRKAA2/PRKAA1.
PRKAA2/PRKAA1 activates the complex of TSC2 + TSC1.
The complex of TSC2 + TSC1 inhibits RHEB.
RHEB activates the complex of RPTOR + MTOR + MLST8.
The complex of RPTOR + MTOR + MLST8 inhibits EIF4EBP1 by phosphorylation.
EIF4EBP1 inhibits EIF4E2/EIF4E/EIF4E1B.
AMP activates PRKAA2/PRKAA1.
DDIT4 indirectly activates the complex of TSC2 + TSC1.
MTOR activates RPS6KB1/RPS6KB2 by phosphorylation.
RPS6KB1/RPS6KB2 activates EIF4B and RPS6 group (RPS6, 125911359 [RP-S6e], 125921655 [RP-S6e], 125925545 [RP-S6e], 125934023 [RP-S6e]) by phosphorylation.
EGF group (EGF, TGFA, EREG, AREG, FGF1, FGF2, FGF7, FGF3, FGF4, FGF6, FGF5, FGF17, FGF20, FGF22, FGF16, FGF8, FGF9, FGF10, FGF19, FGF21, FGF23, NGF, BDNF, NTF3, NTF4, INS, IGF1, IGF2, PDGFA, PDGFB, PDGFD, PDGFC, CSF1, KITLG, FLT3LG, VEGFA, VEGFB, PGF, VEGFC, VEGFD, HGF, ANGPT1, ANGPT2, ANGPT4, EFNA1, EFNA4, EFNA3, EFNA5, GDNF, NRTN, ARTN, PSPN, 125917495 [EFNA], 125917498 [EFNA]) activates EGFR group (EGFR, ERBB2, ERBB3, ERBB4, FGFR1, FGFR2, FGFR4, NGFR, NTRK1, NTRK2, INSR, IGF1R, PDGFRA, PDGFRB, CSF1R, KIT, FLT3, FLT1, FLT4, KDR, MET, TEK, EPHA2, RET).
EGFR group activates GRB2 and IRS1.
GRB2 activates SOS2/125917913 [SOS]/125917917 [SOS].
SOS2/125917913 [SOS]/125917917 [SOS] activates HRAS/KRAS/NRAS.
HRAS/KRAS/NRAS activates RAF1 and PIK3CD group (PIK3CD, PIK3CB, PIK3CA, PIK3R3, PIK3R2, PIK3R1).
RAF1 activates MAP2K1/125918032 [MAP2K2]/125918034 [MAP2K2] by phosphorylation.
MAP2K1/125918032 [MAP2K2]/125918034 [MAP2K2] activates MAPK1/MAPK3 by phosphorylation.
PIK3CD group activates Phosphatidylinositol-3,4,5-trisphosphate.
Phosphatidylinositol-3,4,5-trisphosphate activates PDPK1 and AKT1/AKT2/AKT3.
PDPK1 activates RPS6KB1/RPS6KB2, PRKCA, PKN1/PKN2/PKN3, SGK1/SGK2/SGK3 and AKT1/AKT2/AKT3 by phosphorylation.
AKT1/AKT2/AKT3 activates NOS3, CREB1 group (CREB1, ATF2, ATF4, CREB3, CREB3L4, CREB3L3, CREB3L2, CREB3L1, CREB5, ATF6B), IKBKG/CHUK/IKBKB and MDM2 by phosphorylation.
AKT1/AKT2/AKT3 inhibits RAF1, GSK3B, CDKN1A, CDKN1B, FOXO3, BAD, CASP9, the complex of TSC2 + TSC1 and NR4A1 by phosphorylation.
AKT1/AKT2/AKT3 is linked to BRCA1 (relation type not given).
GSK3B inhibits GYS1/GYS2, MYC and CCND1 by phosphorylation.
CDKN1B inhibits the complex of CDK2/CDK4/CDK6 + CCND1 group (CCND1, CCND3, CCNE2, 125917183 [CCND2], 125918030 [CCND2], 125917277 [CCNE], 125917289 [CCNE]).
CDKN1A inhibits the complex of CDK2/CDK4/CDK6 + CCND1 group.
BAD inhibits BCL2L1 and BCL2.
FOXO3 induces expression of CDKN1B, RBL2, PCK2/PCK1, G6PC2/G6PC1/G6PC3, FASLG and BCL2L11.
NR4A1 inhibits RXRA and BCL2.
IKBKG/CHUK/IKBKB indirectly activates NFKB1/RELA.
NFKB1/RELA induces expression of BCL2L1 and MYB.
CREB1 group induces expression of BCL2 and MCL1.
MDM2 inhibits TP53.
IRS1 activates PIK3CD group.
TLR4/125923764 [TLR2] activates RAC1.
RAC1 activates PIK3CD group.
PPP2CB group (PPP2CB, PPP2CA, PPP2R1B, PPP2R1A, PPP2R2A, PPP2R2C, PPP2R2D, PPP2R2B, PPP2R3C, PPP2R3A, PPP2R3B, PPP2R5C, PPP2R5E, PPP2R5A, PPP2R5B, 125917447 [PPP2R5], 125918432 [PPP2R5]) inhibits AKT1/AKT2/AKT3 by dephosphorylation.
OSM group (OSM, IL2, IL3, IL6, IL4, IL7, EPO, CSF3, 125927640 [GH], 125925935 [IFNA], 125925953 [IFNA], 125925944 [IFNB]) activates the complex of GHR group (GHR, PRLR, OSMR, IL2RA, IL2RB, IL2RG, IL3RA, IL6R, IL4R, IL7R, IFNAR1, IFNAR2, EPOR, CSF3R) + JAK1/JAK2/JAK3.
The complex of CD19 + PIK3AP1 activates PIK3CD group.
SYK activates CD19 by phosphorylation.
JAK1/JAK2/JAK3 activates PIK3CD group.
THEM4 inhibits AKT1/AKT2/AKT3.
VWF group (VWF, THBS1, THBS3, COMP, THBS4, THBS2, LAMC1, LAMB1, LAMA1, LAMA2, FN1, COL1A1, COL1A2, COL2A1, COL4A4, COL4A3, COL4A6, COL4A5, COL4A2, COL4A1, COL6A3, COL6A2, COL6A1, COL6A5, COL6A6, COL9A2, COL9A3, COL9A1, LAMA3, LAMA5, LAMA4, LAMB2, LAMB3, LAMB4, LAMC2, LAMC3, CHAD, RELN, SPP1, VTN, TNR, TNN, TNC, TNXB, IBSP, 125921328 [COL6A]) activates the complex of ITGA2B group (ITGA2B, ITGA1, ITGA3, ITGA4, ITGA5, ITGA6, ITGAV, ITGA7, ITGA8, ITGA9, ITGA10, ITGA11, 125918095 [ITGA2], 125918098 [ITGA2]) + ITGB1 group (ITGB1, ITGB3, ITGB4, ITGB5, ITGB6, ITGB7, ITGB8) + PTK2.
PTK2 activates PIK3CD group.
MAGI1/MAGI2 activates PTEN.
PTEN inhibits Phosphatidylinositol-3,4,5-trisphosphate by dephosphorylation.
The complex of HSP90AA1/HSP90AB1/HSP90B1 + CDC37/125920867 [CDC37] activates AKT1/AKT2/AKT3.
PHLPP1/PHLPP2 inhibits AKT1/AKT2/AKT3 by dephosphorylation.
TCL1A/TCL1B/MTCP1 activates AKT1/AKT2/AKT3.
YWHAZ group (YWHAZ, YWHAB, YWHAQ, YWHAE, YWHAH, YWHAG, 125914587 [YWHAB_Q_Z], 125916266 [YWHAB_Q_Z], 125921013 [YWHAE]) inhibits FOXO3 and BAD.
The complex of GNB1 group (GNB1, GNB2, GNB4, GNB5, GNG2, GNG3, GNG4, GNG5, GNG7, GNG8, GNG10, GNG11, GNG12, GNG14, GNG13, GNGT1, GNGT2, 125917979 [GNB3], 125917990 [GNB3], 125909421 [GNG3]) + F2R group (F2R, CHRM1, CHRM2, LPAR1, LPAR2, LPAR3, LPAR4, LPAR5, LPAR6) activates PIK3CG/PIK3R5/PIK3R6.
PIK3CG/PIK3R5/PIK3R6 activates Phosphatidylinositol-3,4,5-trisphosphate.

[Genes]
FGF7 (125908857): fibroblast growth factor 7 [K04358]
TCL1A (125908968): T-cell leukemia/lymphoma 1A [K10167]
TCL1B (125908970): T-cell leukemia/lymphoma 1B [K16836]
AKT1 (125909102): RAC-alpha serine/threonine-protein kinase [K04456; EC 2.7.11.1]
HSP90AA1 (125909153): heat shock protein HSP 90-alpha [K04079]
PPP2R5C (125909154): serine/threonine-protein phosphatase 2A 56 kDa regulatory subunit gamma isoform isoform X1 [K11584]
PGF (125909344): placenta growth factor isoform X1 [K16859]
125909421: guanine nucleotide-binding protein G(I)/G(S)/G(O) subunit gamma-3 [K04540]
GNG2 (125909505): guanine nucleotide-binding protein G(I)/G(S)/G(O) subunit gamma-2 [K07826]
SOS2 (125909520): son of sevenless [K03099]
PPP2R3C (125909573): serine/threonine-protein phosphatase 2A regulatory subunit B'' subunit gamma isoform X1 [K11583]
PCK2 (125909664): phosphoenolpyruvate carboxykinase [GTP], mitochondrial [K01596; EC 4.1.1.32]
THBS1 (125909843): thrombospondin-1 [K16857]
PPP2R1B (125909965): serine/threonine-protein phosphatase 2A 65 kDa regulatory subunit A beta isoform isoform X1 [K03456]
GNB5 (125910003): guanine nucleotide-binding protein subunit beta-5 [K04539]
MAP2K1 (125910082): dual specificity mitogen-activated protein kinase kinase 1 [K04368; EC 2.7.12.2]
ITGA11 (125910096): integrin alpha 11 [K06587]
IGF1R (125910252): insulin-like growth factor 1 receptor [K05087; EC 2.7.10.1]
PPP2R5E (125910302): serine/threonine-protein phosphatase 2A 56 kDa regulatory subunit epsilon isoform [K11584]
PDGFD (125910662): platelet-derived growth factor D isoform X1 [K05450]
COL6A3 (125911027): collagen alpha-3(VI) chain isoform X1 [K06238]
EIF4E2 (125911066): translation initiation factor 4E [K03259]
FGF3 (125911102): fibroblast growth factor 3 [K04358]
FGF19 (125911104): fibroblast growth factor 19 [K22603]
IRS1 (125911117): insulin receptor substrate 1 [K16172]
COL4A4 (125911119): collagen alpha-4(IV) chain [K06237]
COL4A3 (125911120): collagen alpha-3(IV) chain [K06237]
FN1 (125911221): fibronectin isoform X1 [K05717]
CREB1 (125911260): cyclic AMP-responsive element-binding protein 1 isoform X1 [K05870]
125911359: small subunit ribosomal protein S6e [K02991]
ERBB4 (125911361): receptor tyrosine-protein kinase erbB-4 [K05085; EC 2.7.10.1]
ITGAV (125911491): integrin alpha-V [K06487]
ITGA4 (125911511): integrin alpha-4 isoform X1 [K06483]
ITGA6 (125911548): integrin alpha-6 isoform X1 [K06485]
INS (125911602): insulin [K04526]
IGF2 (125911611): insulin-like growth factor II [K13769]
ATF2 (125911819): cyclic AMP-dependent transcription factor ATF-2 isoform X1 [K04450]
G6PC2 (125911859): glucose-6-phosphatase 2 isoform X1 [K01084; EC 3.1.3.9]
ITGB6 (125911873): integrin beta-6 isoform X1 [K06589]
THEM4 (125912075): acyl-coenzyme A thioesterase THEM4 [K16339; EC 3.1.2.2]
MCL1 (125912129): myeloid leukemia cell differntiation protein MCL-1 [K02539]
RELA (125912163): transcription factor p65 [K04735]
ITGA10 (125912176): integrin alpha 10 [K06586]
NGF (125912209): beta-nerve growth factor [K02582]
NRAS (125912218): GTPase NRas [K07828]
CSF1 (125912284): macrophage colony-stimulating factor 1 isoform X1 [K05453]
PKN2 (125912431): serine/threonine-protein kinase N2 isoform X1 [K23691; EC 2.7.11.13]
GNG5 (125912456): guanine nucleotide-binding protein G(I)/G(S)/G(O) subunit gamma-5 [K04542]
GNG12 (125912522): guanine nucleotide-binding protein G(I)/G(S)/G(O) subunit gamma-12 [K04347]
PRKAA2 (125912556): 5'-AMP-activated protein kinase catalytic subunit alpha-2 [K07198; EC 2.7.11.31]
CSF3R (125912766): granulocyte colony-stimulating factor receptor isoform X1 [K05061]
EPHA2 (125913061): ephrin type-A receptor 2 isoform X1 [K05103; EC 2.7.10.1]
CASP9 (125913078): caspase-9 [K04399; EC 3.4.22.62]
MTOR (125913121): serine/threonine-protein kinase mTOR [K07203; EC 2.7.11.1]
PIK3CD (125913143): LOW QUALITY PROTEIN: phosphatidylinositol 4,5-bisphosphate 3-kinase catalytic subunit delta isoform [K00922; EC 2.7.1.153]
GNB1 (125913218): guanine nucleotide-binding protein G(I)/G(S)/G(T) subunit beta-1 [K04536]
LPAR3 (125913384): lysophosphatidic acid receptor 3 [K04294]
JAK1 (125913423): tyrosine-protein kinase JAK1 [K11217; EC 2.7.10.2]
PIK3R3 (125913493): phosphatidylinositol 3-kinase regulatory subunit gamma isoform X1 [K02649]
COL9A2 (125913521): collagen type IX alpha [K08131]
ARTN (125913682): LOW QUALITY PROTEIN: artemin [K25415]
YWHAH (125913991): 14-3-3 protein eta isoform X1 [K16198]
LAMA3 (125914386): laminin, alpha 3/5 [K06240]
OSM (125914512): oncostatin-M isoform X1 [K05418]
RPS6 (125914541): small subunit ribosomal protein S6e [K02991]
125914587: 14-3-3 protein zeta/delta-like [K16197]
BCL2 (125914709): apoptosis regulator Bcl-2 [K02161]
PHLPP1 (125914710): PH domain leucine-rich repeat-containing protein phosphatase 1 [K16340; EC 3.1.3.16]
LAMA1 (125914808): laminin, alpha 1/2 [K05637]
MAPK1 (125914884): mitogen-activated protein kinase 1 isoform X1 [K04371; EC 2.7.11.24]
FGF21 (125915130): fibroblast growth factor 21 [K22429]
GYS1 (125915136): glycogen [starch] synthase, muscle [K00693; EC 2.4.1.11]
FLT3LG (125915189): fms-related tyrosine kinase 3 ligand isoform X1 [K05454]
GNG8 (125915333): guanine nucleotide-binding protein G(I)/G(S)/G(O) subunit gamma-8 [K04544]
RBL2 (125915346): retinoblastoma-like protein 2 isoform X1 [K16332]
NTF4 (125915407): neurotrophin-4 [K12457]
PPP2R1A (125915504): serine/threonine-protein phosphatase 2A 65 kDa regulatory subunit A alpha isoform [K03456]
FGF4 (125915576): fibroblast growth factor 4 [K04358]
AKT2 (125915806): RAC-beta serine/threonine-protein kinase isoform X1 [K04456; EC 2.7.11.1]
125916266: LOW QUALITY PROTEIN: 14-3-3 protein zeta/delta-like [K16197]
PHLPP2 (125916363): PH domain leucine-rich repeat-containing protein phosphatase 2 [K16340; EC 3.1.3.16]
TEK (125916653): angiopoietin-1 receptor isoform X1 [K05121; EC 2.7.10.1]
125917183: G1/S-specific cyclin-D2 [K10151]
125917277: G1/S-specific cyclin-E1 [K06626]
125917289: G1/S-specific cyclin-E1 [K06626]
125917447: serine/threonine-protein phosphatase 2A 56 kDa regulatory subunit delta isoform [K11584]
125917495: LOW QUALITY PROTEIN: ephrin-A2-like [K05462]
125917498: ephrin-A2-like [K05462]
125917913: son of sevenless [K03099]
125917917: son of sevenless [K03099]
125917979: guanine nucleotide-binding protein G(I)/G(S)/G(T) subunit beta-3 [K07825]
125917990: guanine nucleotide-binding protein G(I)/G(S)/G(T) subunit beta-3 [K07825]
125918030: G1/S-specific cyclin-D2 [K10151]
125918032: dual specificity mitogen-activated protein kinase kinase 2 [K04369; EC 2.7.12.2]
125918034: dual specificity mitogen-activated protein kinase kinase 2 [K04369; EC 2.7.12.2]
125918095: integrin alpha-2 [K06481]
125918098: integrin alpha-2 [K06481]
125918432: serine/threonine-protein phosphatase 2A 56 kDa regulatory subunit delta isoform [K11584]
IL2RA (125918586): interleukin-2 receptor subunit alpha [K05068]
ITGA8 (125918614): integrin alpha 8 [K06584]
ITGB1 (125918681): integrin beta-1 isoform X1 [K05719]
FGF23 (125918740): fibroblast growth factor 23 [K22428]
FGF6 (125918741): fibroblast growth factor 6 [K04358]
NTF3 (125918754): neurotrophin-3 [K04356]
VWF (125918758): von Willebrand factor [K03900]
LPAR5 (125918779): lysophosphatidic acid receptor 5 [K08390]
CDKN1B (125918841): cyclin-dependent kinase inhibitor 1B [K06624]
GYS2 (125918889): glycogen [starch] synthase, liver [K00693; EC 2.4.1.11]
KRAS (125918906): GTPase KRas isoform X1 [K07827]
NR4A1 (125919068): nuclear receptor subfamily 4 group A member 1 [K04465]
EIF4B (125919104): translation initiation factor 4B [K03258]
ITGB7 (125919112): integrin beta-7 isoform X1 [K06590]
ITGA5 (125919148): integrin alpha-5 [K06484]
ITGA7 (125919183): integrin alpha-7 isoform X1 [K06583]
CDK2 (125919210): cyclin-dependent kinase 2 isoform X1 [K02206; EC 2.7.11.22]
ERBB3 (125919219): receptor tyrosine-protein kinase erbB-3 [K05084; EC 2.7.10.1]
CDK4 (125919257): cyclin-dependent kinase 4 isoform X1 [K02089; EC 2.7.11.22]
MDM2 (125919324): E3 ubiquitin-protein ligase Mdm2 isoform X1 [K06643; EC 2.3.2.27]
KITLG (125919390): kit ligand isoform X1 [K05461]
CREB3 (125919439): cyclic AMP-responsive element-binding protein 3 isoform X1 [K09048]
IGF1 (125919488): insulin-like growth factor I isoform X1 [K05459]
HSP90B1 (125919493): endoplasmin isoform X1 [K09487]
IL2RB (125919566): interleukin-2 receptor subunit beta [K05069]
PDGFB (125919624): platelet-derived growth factor subunit B isoform X1 [K17386]
ATF4 (125919632): cyclic AMP-dependent transcription factor ATF-4 [K04374]
COL2A1 (125920221): collagen type II alpha [K19719]
COL6A2 (125920650): collagen alpha-2(VI) chain isoform X1 [K06238]
COL6A1 (125920651): collagen alpha-1(VI) chain [K06238]
TLR4 (125920696): toll-like receptor 4 isoform X1 [K10160]
125920867: cell division cycle protein 37 [K09554]
125921013: LOW QUALITY PROTEIN: 14-3-3 protein epsilon-like [K06630]
PIK3CB (125921289): phosphatidylinositol 4,5-bisphosphate 3-kinase catalytic subunit beta isoform isoform X1 [K00922; EC 2.7.1.153]
PPP2R3A (125921315): serine/threonine-protein phosphatase 2A regulatory subunit B'' subunit alpha isoform X1 [K11583]
COL6A5 (125921326): collagen alpha-5(VI) chain isoform X1 [K06238]
125921328: collagen alpha-4(VI) chain-like [K06238]
ITGA9 (125921436): integrin alpha 9 [K06585]
125921655: small subunit ribosomal protein S6e [K02991]
IFNAR2 (125921705): interferon receptor 2 [K05131]
IFNAR1 (125921711): interferon receptor 1 [K05130]
GSK3B (125921776): glycogen synthase kinase-3 beta isoform X1 [K03083; EC 2.7.11.26]
ITGB5 (125921789): integrin beta-5 [K06588]
PIK3CA (125921850): phosphatidylinositol 4,5-bisphosphate 3-kinase catalytic subunit alpha isoform [K00922; EC 2.7.1.153]
GNB4 (125921860): guanine nucleotide-binding protein subunit beta-4 [K04538]
COL6A6 (125922008): collagen alpha-6(VI) chain [K06238]
PKN3 (125922030): serine/threonine-protein kinase N3 isoform X1 [K23692; EC 2.7.11.13]
LAMC3 (125922657): laminin, gamma 3 [K06247]
KIT (125922732): mast/stem cell growth factor receptor Kit [K05091; EC 2.7.10.1]
KDR (125922733): vascular endothelial growth factor receptor 2 isoform X1 [K05098; EC 2.7.10.1]
AREG (125922818): amphiregulin isoform X1 [K09782]
EREG (125922819): proepiregulin [K09784]
FGF5 (125922856): fibroblast growth factor 5 [K04358]
IBSP (125922914): integrin binding sialoprotein [K06253]
SPP1 (125922915): secreted phosphoprotein 1 [K06250]
EIF4E (125922952): translation initiation factor 4E [K03259]
RXRA (125922972): retinoic acid receptor RXR-alpha [K08524]
EGF (125923024): pro-epidermal growth factor isoform X1 [K04357]
IL2 (125923086): interleukin-2 [K05429]
FGF2 (125923095): fibroblast growth factor 2 [K18497]
EIF4EBP1 (125923271): eukaryotic translation initiation factor 4E binding protein 1 [K07205]
FGFR1 (125923281): fibroblast growth factor receptor 1 [K04362; EC 2.7.10.1]
IKBKB (125923306): inhibitor of nuclear factor kappa-B kinase subunit beta isoform X1 [K07209; EC 2.7.11.10]
FGF17 (125923316): fibroblast growth factor 17 [K04358]
PPP2R2A (125923363): serine/threonine-protein phosphatase 2A 55 kDa regulatory subunit B alpha isoform isoform X1 [K04354]
PPP2CB (125923391): serine/threonine-protein phosphatase 2A catalytic subunit beta isoform [K04382; EC 3.1.3.16]
FGF20 (125923425): fibroblast growth factor 20 [K04358]
VEGFC (125923470): vascular endothelial growth factor C [K05449]
ANGPT2 (125923491): angiopoietin-2 [K05466]
PDGFRA (125923629): platelet-derived growth factor receptor alpha [K04363; EC 2.7.10.1]
NFKB1 (125923687): nuclear factor NF-kappa-B p105 subunit isoform X1 [K02580]
125923764: toll-like receptor 2 [K10159]
PDGFC (125923778): platelet-derived growth factor C isoform X1 [K05450]
PPP2R2C (125923928): protein phosphatase 2, regulatory subunit B, gamma [K04354]
SYK (125924291): tyrosine-protein kinase SYK isoform X1 [K05855; EC 2.7.10.2]
MYC (125924410): myc proto-oncogene protein [K04377]
YWHAZ (125924489): 14-3-3 protein zeta/delta [K16197]
CCNE2 (125924535): G1/S-specific cyclin-E2 isoform X1 [K06626]
PTK2 (125924709): focal adhesion kinase 1 isoform X1 [K05725; EC 2.7.10.2]
ANGPT1 (125924751): angiopoietin-1 isoform X1 [K05465]
IL7 (125924837): interleukin-7 isoform X1 [K05431]
SGK3 (125924846): serine/threonine-protein kinase Sgk3 isoform X1 [K13304; EC 2.7.11.1]
AKT3 (125925091): RAC-gamma serine/threonine-protein kinase isoform X1 [K04456; EC 2.7.11.1]
FASLG (125925158): tumor necrosis factor ligand superfamily member 6 [K04389]
TNR (125925177): tenascin [K06252]
LAMC2 (125925243): laminin, gamma 2 [K06246]
LAMC1 (125925244): laminin, gamma 1 [K05635]
PPP2R5A (125925295): serine/threonine-protein phosphatase 2A 56 kDa regulatory subunit alpha isoform [K11584]
LAMB3 (125925325): laminin, beta 3 [K06244]
125925545: small subunit ribosomal protein S6e [K02991]
NTRK1 (125925658): high affinity nerve growth factor receptor [K03176; EC 2.7.10.1]
THBS3 (125925699): LOW QUALITY PROTEIN: thrombospondin-3 [K04659]
EFNA1 (125925721): ephrin-A1 [K05462]
EFNA4 (125925728): ephrin-A4 [K05462]
IL6R (125925736): interleukin-6 receptor subunit alpha isoform X1 [K05055]
CREB3L4 (125925743): cyclic AMP-responsive element-binding protein 3-like protein 4 [K09048]
EFNA3 (125925844): ephrin-A3 [K05462]
125925935: interferon beta-like [K05414]
125925944: interferon beta [K05415]
125925953: interferon alpha-2-like [K05414]
TNN (125926032): tenascin [K06252]
TSC2 (125926191): tuberin [K07207]
RPTOR (125926268): regulatory-associated protein of mTOR [K07204]
ITGB4 (125926357): integrin beta-4 isoform X1 [K06525]
GRB2 (125926370): growth factor receptor-bound protein 2 [K04364]
CHAD (125926414): chondroadherin [K06248]
COL1A1 (125926420): collagen type I alpha [K06236]
ITGA3 (125926426): integrin alpha-3 [K06482]
NGFR (125926436): tumor necrosis factor receptor superfamily member 16 [K02583]
GNGT2 (125926444): guanine nucleotide-binding protein G(I)/G(S)/G(O) subunit gamma-T2 [K04549]
ERBB2 (125926482): receptor tyrosine-protein kinase erbB-2 [K05083; EC 2.7.10.1]
CSF3 (125926494): granulocyte colony-stimulating factor [K05423]
G6PC1 (125926590): glucose-6-phosphatase catalytic subunit 1 [K01084; EC 3.1.3.9]
BRCA1 (125926591): breast cancer type 1 susceptibility protein isoform X1 [K10605; EC 2.3.2.27]
G6PC3 (125926619): glucose-6-phosphatase 3 [K01084; EC 3.1.3.9]
ITGA2B (125926633): integrin alpha-IIb [K06476]
LPAR1 (125926724): lysophosphatidic acid receptor 1 [K04289]
RPS6KB1 (125926762): ribosomal protein S6 kinase beta-1 isoform X1 [K04688; EC 2.7.11.1]
YWHAE (125926855): 14-3-3 protein epsilon isoform X1 [K06630]
PIK3R5 (125926990): phosphoinositide 3-kinase regulatory subunit 5 isoform X1 [K21290]
PIK3R6 (125926991): phosphoinositide 3-kinase regulatory subunit 6 [K21290]
TP53 (125927023): LOW QUALITY PROTEIN: cellular tumor antigen p53 [K04451]
GNG10 (125927025): guanine nucleotide-binding protein G(I)/G(S)/G(O) subunit gamma-10 [K04545]
MLST8 (125927183): target of rapamycin complex subunit LST8 isoform X1 [K08266]
PDPK1 (125927192): 3-phosphoinositide-dependent protein kinase 1 isoform X1 [K06276; EC 2.7.11.1]
TNC (125927211): tenascin [K06252]
ITGB3 (125927330): integrin beta-3 [K06493]
PRKCA (125927372): protein kinase C alpha type [K02677; EC 2.7.11.13]
VTN (125927483): vitronectin [K06251]
125927640: somatotropin [K05438]
TSC1 (125927652): tuberous sclerosis 1 [K07206]
IL4R (125927986): interleukin-4 receptor subunit alpha [K05071]
CD19 (125928006): B-lymphocyte antigen CD19 isoform X1 [K06465]
MAPK3 (125928028): mitogen-activated protein kinase 3 isoform X1 [K04371; EC 2.7.11.24]
EPO (125928226): LOW QUALITY PROTEIN: erythropoietin [K05437]
GNB2 (125928229): guanine nucleotide-binding protein G(I)/G(S)/G(T) subunit beta-2 [K04537]
RAC1 (125928294): ras-related C3 botulinum toxin substrate 1 isoform X1 [K04392]
PDGFA (125928362): platelet-derived growth factor subunit A isoform X1 [K04359]
GNG13 (125928420): guanine nucleotide-binding protein G(I)/G(S)/G(O) subunit gamma-13 [K04547]
YWHAG (125928518): 14-3-3 protein gamma [K16198]
INSR (125928720): insulin receptor [K04527; EC 2.7.10.1]
FGF22 (125928773): fibroblast growth factor 22 [K04358]
STK11 (125928796): serine/threonine-protein kinase STK11 isoform X1 [K07298; EC 2.7.11.1]
CREB3L3 (125928859): cyclic AMP-responsive element-binding protein 3-like protein 3 isoform X1 [K09048]
NRTN (125928902): neurturin [K25414]
PSPN (125928919): persephin [K25416]
EPOR (125929007): erythropoietin receptor [K05079]
GNG14 (125929030): putative guanine nucleotide-binding protein G(I)/G(S)/G(O) subunit gamma-14 [K04347]
PKN1 (125929090): serine/threonine-protein kinase N1 isoform X1 [K06071; EC 2.7.11.13]
JAK3 (125929213): tyrosine-protein kinase JAK3 isoform X1 [K11218; EC 2.7.10.2]
PIK3R2 (125929237): phosphatidylinositol 3-kinase regulatory subunit beta isoform X1 [K02649]
COMP (125929262): cartilage oligomeric matrix protein [K04659]
LAMB2 (125929332): laminin, beta 2 [K06243]
EGFR (125929783): epidermal growth factor receptor [K04361; EC 2.7.10.1]
LAMB1 (125929828): laminin, beta 1 [K05636]
LAMB4 (125929830): laminin, beta 4 [K06245]
PIK3CG (125929832): phosphatidylinositol 4,5-bisphosphate 3-kinase catalytic subunit gamma isoform isoform X1 [K21289; EC 2.7.1.153]
RELN (125929839): reelin [K06249; EC 3.4.21.-]
HGF (125929849): hepatocyte growth factor isoform X1 [K05460]
GNGT1 (125929908): guanine nucleotide-binding protein G(T) subunit gamma-T1 [K04548]
GNG11 (125929909): guanine nucleotide-binding protein G(I)/G(S)/G(O) subunit gamma-11 [K04546]
COL1A2 (125929912): collagen type I alpha [K06236]
ITGB8 (125929987): integrin beta-8 [K06591]
CCND1 (125930010): G1/S-specific cyclin-D1 [K04503]
CHRM2 (125930180): muscarinic acetylcholine receptor M2 [K04130]
CREB3L2 (125930188): cyclic AMP-responsive element-binding protein 3-like protein 2 [K09048]
NOS3 (125930302): LOW QUALITY PROTEIN: nitric oxide synthase, endothelial [K13242; EC 1.14.13.39]
RHEB (125930322): Ras homolog enriched in brain [K07208]
MAGI2 (125930408): atrophin-1 interacting protein 1 [K05629]
CDK6 (125930419): cyclin-dependent kinase 6 [K02091; EC 2.7.11.22]
GNG7 (125930530): guanine nucleotide-binding protein G(I)/G(S)/G(O) subunit gamma-7 [K04543]
CDC37 (125930562): cell division cycle protein 37 [K09554]
RPS6KB2 (125930574): ribosomal protein S6 kinase beta-2 isoform X1 [K04688; EC 2.7.11.1]
LPAR2 (125930629): lysophosphatidic acid receptor 2 [K04291]
MAGI1 (125930693): atrophin-1 interacting protein 3 (BAI1-associated protein 1) [K05631]
RAF1 (125930728): RAF proto-oncogene serine/threonine-protein kinase isoform X1 [K04366; EC 2.7.11.1]
IL6 (125930836): interleukin-6 [K05405]
CREB5 (125930855): cyclic AMP-responsive element-binding protein 5 isoform X1 [K09047]
MET (125930874): hepatocyte growth factor receptor [K05099; EC 2.7.10.1]
JAK2 (125931060): tyrosine-protein kinase JAK2 isoform X1 [K04447; EC 2.7.10.2]
PPP2R5B (125931158): serine/threonine-protein phosphatase 2A 56 kDa regulatory subunit beta isoform isoform X1 [K11584]
PPP2R3B (125931441): serine/threonine-protein phosphatase 2A regulatory subunit B'' subunit beta isoform X1 [K11583]
VEGFD (125931496): vascular endothelial growth factor D [K05449]
VEGFB (125931731): vascular endothelial growth factor B isoform X1 [K16858]
BAD (125931741): Bcl-2-antagonist of cell death [K02158]
IL2RG (125931753): cytokine receptor common subunit gamma [K05070]
FGF16 (125931780): fibroblast growth factor 16 [K04358]
LPAR4 (125931787): lysophosphatidic acid receptor 4 [K04275]
COL4A6 (125931891): collagen alpha-6(IV) chain [K06237]
COL4A5 (125931892): collagen alpha-5(IV) chain [K06237]
CHRM1 (125931960): muscarinic acetylcholine receptor M1 [K04129]
IKBKG (125932096): inhibitor of nuclear factor kappa-B kinase subunit gamma [K07210]
MTCP1 (125932113): mature T-cell proliferation-1 type B1 [K16837]
GNG3 (125932224): guanine nucleotide-binding protein G(I)/G(S)/G(O) subunit gamma-3 [K04540]
IL3RA (125932326): interleukin-3 receptor subunit alpha [K04737]
GNG4 (125932581): guanine nucleotide-binding protein G(I)/G(S)/G(O) subunit gamma-4 [K04541]
DDIT4 (125932711): DNA-damage-inducible transcript 4 [K08270]
CHUK (125932873): inhibitor of nuclear factor kappa-B kinase subunit alpha isoform X1 [K04467; EC 2.7.11.10]
FGF8 (125932896): fibroblast growth factor 8 [K04358]
FGFR2 (125933011): fibroblast growth factor receptor 2 isoform X1 [K05093; EC 2.7.10.1]
PPP2R2D (125933053): serine/threonine-protein phosphatase 2A 55 kDa regulatory subunit B delta isoform [K04354]
RET (125933341): proto-oncogene tyrosine-protein kinase receptor Ret isoform X1 [K05126; EC 2.7.10.1]
PIK3AP1 (125933410): phosphoinositide 3-kinase adapter protein 1 [K12230]
PTEN (125933550): phosphatidylinositol 3,4,5-trisphosphate 3-phosphatase and dual-specificity protein phosphatase PTEN [K01110; EC 3.1.3.16, 3.1.3.48, 3.1.3.67]
LPAR6 (125933775): lysophosphatidic acid receptor 6 [K04273]
COL4A2 (125933953): collagen alpha-2(IV) chain [K06237]
125934023: small subunit ribosomal protein S6e [K02991]
COL4A1 (125934049): collagen alpha-1(IV) chain [K06237]
FGF9 (125934060): fibroblast growth factor 9 isoform X1 [K04358]
FLT3 (125934067): receptor-type tyrosine-protein kinase FLT3 [K05092; EC 2.7.10.1]
FLT1 (125934080): vascular endothelial growth factor receptor 1 [K05096; EC 2.7.10.1]
CREB3L1 (125934155): cyclic AMP-responsive element-binding protein 3-like protein 1 [K09048]
PDGFRB (125934559): platelet-derived growth factor receptor beta isoform X1 [K05089; EC 2.7.10.1]
CSF1R (125934562): macrophage colony-stimulating factor 1 receptor [K05090; EC 2.7.10.1]
ITGA1 (125934599): integrin alpha-1 isoform X1 [K06480]
FGF10 (125934607): fibroblast growth factor 10 [K04358]
GDNF (125934633): glial cell line-derived neurotrophic factor isoform X1 [K05452]
IL7R (125934650): interleukin-7 receptor subunit alpha [K05072]
PRLR (125934655): prolactin receptor [K05081]
FLT4 (125934762): vascular endothelial growth factor receptor 3 isoform X1 [K05097; EC 2.7.10.1]
FGF1 (125934898): fibroblast growth factor 1 isoform X1 [K18496]
EFNA5 (125934955): ephrin-A5 [K05462]
FGFR4 (125934963): fibroblast growth factor receptor 4 isoform X1 [K05095; EC 2.7.10.1]
GHR (125935006): growth hormone receptor [K05080]
PRKAA1 (125935020): 5'-AMP-activated protein kinase catalytic subunit alpha-1 isoform X1 [K07198; EC 2.7.11.31]
OSMR (125935027): oncostatin M receptor [K05057]
IL3 (125935200): interleukin-3 [K04736]
EIF4E1B (125935265): translation initiation factor 4E [K03259]
BDNF (125935341): brain-derived neurotrophic factor [K04355]
IL4 (125935484): interleukin-4 [K05430]
PPP2CA (125935491): serine/threonine-protein phosphatase 2A catalytic subunit alpha isoform isoform X1 [K04382; EC 3.1.3.16]
PPP2R2B (125935610): serine/threonine-protein phosphatase 2A 55 kDa regulatory subunit B beta isoform isoform X1 [K04354]
PIK3R1 (125935698): phosphatidylinositol 3-kinase regulatory subunit alpha isoform X1 [K02649]
F2R (125935758): coagulation factor II (thrombin) receptor [K03914]
THBS4 (125935778): thrombospondin-4 [K04659]
COL9A3 (125936349): collagen type IX alpha [K08131]
LAMA5 (125936426): laminin, alpha 3/5 [K06240]
PCK1 (125936463): phosphoenolpyruvate carboxykinase, cytosolic [GTP] [K01596; EC 4.1.1.32]
YWHAB (125936561): 14-3-3 protein beta/alpha [K16197]
SGK2 (125936586): serine/threonine-protein kinase Sgk2 isoform X1 [K13303; EC 2.7.11.1]
BCL2L1 (125936704): bcl-2-like protein 1 isoform X1 [K04570]
ANGPT4 (125936734): angiopoietin-4 [K05467]
TGFA (125937079): protransforming growth factor alpha [K08774]
BCL2L11 (125937460): Bcl-2-like protein 11 [K16341]
YWHAQ (125937699): 14-3-3 protein theta [K16197]
HRAS (125937753): GTPase HRas isoform X1 [K02833]
HSP90AB1 (125937878): heat shock protein HSP 90-beta [K04079]
LAMA4 (125937961): laminin, alpha 4 [K06241]
LAMA2 (125937984): laminin, alpha 1/2 [K05637]
SGK1 (125937990): serine/threonine-protein kinase Sgk1 isoform X1 [K13302; EC 2.7.11.1]
NTRK2 (125938004): BDNF/NT-3 growth factors receptor isoform X1 [K04360; EC 2.7.10.1]
VEGFA (125938202): vascular endothelial growth factor A [K05448]
CCND3 (125938244): G1/S-specific cyclin-D3 [K10152]
CDKN1A (125938307): cyclin-dependent kinase inhibitor 1A [K06625]
TNXB (125938413): tenascin [K06252]
ATF6B (125938414): cyclic AMP-dependent transcription factor ATF-6 beta isoform X1 [K09049]
COL9A1 (125938616): collagen type IX alpha [K08131]
FOXO3 (125938770): forkhead box protein O3 [K09408]
MYB (125938928): transcriptional activator Myb isoform X1 [K09420]
THBS2 (125939067): thrombospondin-2 [K04659]

[Compounds on the reference map, across all species]
AMP; Nitric oxide; 1-Phosphatidyl-D-myo-inositol 4,5-bisphosphate; Phosphatidylinositol-3,4,5-trisphosphate

The pathway described above: PI3K-Akt signaling pathway - Panthera uncia (snow leopard)
KEGG pathway puc04151
Class: Environmental Information Processing > Signal transduction

The phosphatidylinositol 3' -kinase(PI3K)-Akt signaling pathway is activated by many types of cellular stimuli or toxic insults and regulates fundamental cellular functions such as transcription, translation, proliferation, growth, and survival. The binding of growth factors to their receptor tyrosine kinase (RTK) or G protein-coupled receptors (GPCR) stimulates class Ia and Ib PI3K isoforms, respectively. PI3K catalyzes the production of phosphatidylinositol-3,4,5-triphosphate (PIP3) at the cell membrane. PIP3 in turn serves as a second messenger that helps to activate Akt. Once active, Akt can control key cellular processes by phosphorylating substrates involved in apoptosis, protein synthesis, metabolism, and cell cycle.

[Related pathways]
Glycolysis / Gluconeogenesis; MAPK signaling pathway; ErbB signaling pathway; Chemokine signaling pathway; NF-kappa B signaling pathway; FoxO signaling pathway; Cell cycle; p53 signaling pathway; mTOR signaling pathway; Apoptosis; VEGF signaling pathway; Focal adhesion; Toll-like receptor signaling pathway; JAK-STAT signaling pathway; B cell receptor signaling pathway; Insulin signaling pathway
